Glycolysis in Brachybacterium aquaticum

Class: Carbohydrate degradation. Proteins placed by automatic annotation (unreviewed entries).

Sub-pathway: D-glyceraldehyde 3-phosphate and glycerone phosphate from D-glucose
Step 2 of 4: glucose-6-phosphate isomerase (EC 5.3.1.9). Genes: pgi (HNR70_001790, A0A841ADF8)
  alpha-D-glucose 6-phosphate = beta-D-fructose 6-phosphate [RHEA:11816]
Step 3 of 4: diphosphate--fructose-6-phosphate 1-phosphotransferase (EC 2.7.1.90). Genes: pfp (HNR70_000886, A0A841AAX8)
  beta-D-fructose 6-phosphate + diphosphate = beta-D-fructose 1,6-bisphosphate + phosphate + H(+) [RHEA:13613]
Step 3 of 4: 6-phosphofructokinase (EC 2.7.1.11). Genes: pfkA (HNR70_001793, A0A841AFD8)
  beta-D-fructose 6-phosphate + ATP = beta-D-fructose 1,6-bisphosphate + ADP + H(+) [RHEA:16109]
Step 4 of 4: fructose-bisphosphate aldolase (EC 4.1.2.13). Genes: HNR70_000240 (A0A841A912)
  beta-D-fructose 1,6-bisphosphate = D-glyceraldehyde 3-phosphate + dihydroxyacetone phosphate [RHEA:14729]

Sub-pathway: D-glyceraldehyde 3-phosphate from glycerone phosphate
Step 1 of 1: triose-phosphate isomerase (EC 5.3.1.1). Genes: tpiA (HNR70_001328, A0A841ADT5)
  D-glyceraldehyde 3-phosphate = dihydroxyacetone phosphate [RHEA:18585]

Sub-pathway: pyruvate from D-glyceraldehyde 3-phosphate
Step 2 of 5: phosphoglycerate kinase (EC 2.7.2.3). Genes: pgk (HNR70_001329, A0A841A9K9)
  (2R)-3-phosphoglycerate + ATP = (2R)-3-phospho-glyceroyl phosphate + ADP [RHEA:14801]
Step 3 of 5: phosphoglycerate mutase (2,3-diphosphoglycerate-dependent) (EC 5.4.2.11); phosphoglycerate mutase (2,3-diphosphoglycerate-independent) (EC 5.4.2.12). Genes: gpmA (HNR70_002012, A0A841AAH9)
  (2R)-2-phosphoglycerate = (2R)-3-phosphoglycerate [RHEA:15901]
Step 4 of 5: phosphopyruvate hydratase (EC 4.2.1.11). Genes: eno (HNR70_001510, A0A841ACL8)
  (2R)-2-phosphoglycerate = phosphoenolpyruvate + H2O [RHEA:10164]
Step 5 of 5: pyruvate kinase (EC 2.7.1.40). Genes: HNR70_001360 (A0A841AC77)
  pyruvate + ATP = phosphoenolpyruvate + ADP + H(+) [RHEA:18157]
